# C5-Branched dibasic acid metabolism - Microbulbifer spongiae
KEGG pathway mspn00660
Organism: Microbulbifer spongiae (Prokaryotes > Bacteria > other Gammaproteobacteria > Microbulbifer)
The steps and any description are KEGG's general ones. This genome's genes are matched to them by orthology.
Only part of this genome's gene assignments is listed here.
Class: Metabolism > Carbohydrate metabolism

[Isoleucine biosynthesis, pyruvate => 2-oxobutanoate (module M00535, partly present)]
(1) Pyruvate => (R)-2-Methylmalate. Reaction R07399.
(2) (R)-2-Methylmalate <=> 2-Methylmaleate. (R)-2-Methylmalate <=> 2-Methylmaleate + H2O (R03896, EC 4.2.1.35). Catalysed by 3-isopropylmalate/(R)-2-methylmalate dehydratase large subunit: leuC (M8T91_05055); 3-isopropylmalate/(R)-2-methylmalate dehydratase small subunit: leuD (M8T91_05060).
(3) 2-Methylmaleate <=> D-erythro-3-Methylmalate. 2-Methylmaleate + H2O <=> D-erythro-3-Methylmalate (R03898, EC 4.2.1.35). Catalysed by 3-isopropylmalate/(R)-2-methylmalate dehydratase large subunit: leuC; 3-isopropylmalate/(R)-2-methylmalate dehydratase small subunit: leuD.
(4) D-erythro-3-Methylmalate <=> 2-Oxobutanoate. 2-Oxobutanoate + CO2 + NADH + H+ <=> D-erythro-3-Methylmalate + NAD+ (R00994, EC 1.1.1.85). Catalysed by 3-isopropylmalate dehydrogenase: leuB (M8T91_05065).

[Further reactions]
* Pyruvate => (S)-2-Acetolactate. (S)-2-Acetolactate + CO2 <=> 2 Pyruvate (R00226, EC 2.2.1.6). Catalysed by acetolactate synthase I/II/III large subunit: M8T91_04600; acetolactate synthase I/III small subunit: ilvN (M8T91_02205).
* Itaconate <=> Itaconyl-CoA. ATP + Itaconate + CoA <=> ADP + Orthophosphate + Itaconyl-CoA (R02404, EC 6.2.1.5). Catalysed by succinyl-CoA synthetase alpha subunit: sucD (M8T91_07680); succinyl-CoA synthetase beta subunit: sucC (M8T91_07675).
